Polypeptide chain elongation in Acetobacter orleanensis

Class: Protein biosynthesis. Proteins placed by automatic annotation (unreviewed entries).

Other members. Genes: efp (AOR01nite_24990, A0A4Y3TQF9)
